EMBL GEMs Lewinella agarilytica DSM 24740: Arginine and proline metabolism
Organism: Lewinella agarilytica DSM 24740
23 reactions and 20 genes.
The model file names no subsystems; reactions are grouped by the subsystem or pathway that their identifiers have in BiGG, VMH, KEGG or MetaCyc, so a group may be only a fragment of its pathway.

reaction | equation | compartment | EC | gene rule | PMID
Acetylornithine deacetylase | N2-Acetyl-L-ornithine + H2O → Acetate + Ornithine | cytosol | 3.5.1.16 | WP_090168117.1 | -
Ornithine carbamoyltransferase | Carbamoyl phosphate + Ornithine ⇌ L-Citrulline + H+ + Phosphate | cytosol | 2.1.3.3 | WP_090165263.1 | -
Argininosuccinate synthase | L-Aspartate + ATP + L-Citrulline → AMP + N(omega)-(L-Arginino)succinate + H+ + Diphosphate | cytosol | 6.3.4.5 | WP_090165434.1 | -
Argininosuccinate lyase | N(omega)-(L-Arginino)succinate ⇌ L-Arginine + Fumarate | cytosol | 4.3.2.1 | WP_090165414.1 | -
Arginine decarboxylase | L-Arginine + H+ → Agmatine + CO2 | cytosol | 4.1.1.19 | WP_090165172.1 | -
Agmatinase | Agmatine + H2O → Putrescine + Urea | cytosol | 3.5.3.11 | WP_090165297.1 or WP_090171626.1 | -
Putrescine Transaminase | 2-Oxoglutarate + Putrescine → 4-Aminobutanal + L-Glutamate | cytosol | 2.6.1.82 | WP_090173539.1 | -
N-acetylglutamate synthase | Acetyl-CoA + L-Glutamate → N-Acetyl-L-glutamate + Coenzyme A + H+ | cytosol | 2.3.1.1 | - | -
Acetylglutamate kinase | N-Acetyl-L-glutamate + ATP → N-Acetyl-L-glutamyl 5-phosphate + ADP | cytosol | 2.7.2.8 | WP_090165023.1 | -
N-acetyl-g-glutamyl-phosphate reductase | N-Acetyl-L-glutamate 5-semialdehyde + Nicotinamide adenine dinucleotide phosphate + Phosphate ⇌ N-Acetyl-L-glutamyl 5-phosphate + H+ + Nicotinamide adenine dinucleotide phosphate - reduced | cytosol | 1.2.1.38 | WP_090165433.1 | -
Acetylornithine transaminase | N2-Acetyl-L-ornithine + 2-Oxoglutarate ⇌ N-Acetyl-L-glutamate 5-semialdehyde + L-Glutamate | cytosol | 2.6.1.11 | WP_090165265.1 or WP_090173539.1 | -
N-acetylornithine deacetylase | N-Acetyl-L-glutamate 5-semialdehyde + H2O → Acetate + L-Glutamate 5-semialdehyde | cytosol | - | WP_090168117.1 | -
L-glutamate 5-semialdehyde dehydratase (spontaneous) | L-Glutamate 5-semialdehyde → 1-Pyrroline-5-carboxylate + H+ + H2O | cytosol | - | none (spontaneous) | -
1-pyrroline-5-carboxylate dehydrogenase | 1-Pyrroline-5-carboxylate + 2 H2O + Nicotinamide adenine dinucleotide → L-Glutamate + H+ + Nicotinamide adenine dinucleotide - reduced | cytosol | 1.5.1.12 | WP_090167875.1 or WP_090171072.1 | -
Glutamate 5-kinase | ATP + L-Glutamate → ADP + L-Glutamate 5-phosphate | cytosol | 2.7.2.11 | WP_090171849.1 | -
Glutamate-5-semialdehyde dehydrogenase | L-Glutamate 5-phosphate + H+ + Nicotinamide adenine dinucleotide phosphate - reduced → L-Glutamate 5-semialdehyde + Nicotinamide adenine dinucleotide phosphate + Phosphate | cytosol | 1.2.1.41 | WP_090165675.1 | -
Glutamate 5 semialdehyde dehydrogenase | L-Glutamate 5-phosphate + H+ + Nicotinamide adenine dinucleotide - reduced → L-Glutamate 5-semialdehyde + Nicotinamide adenine dinucleotide + Phosphate | cytosol | 1.2.1.41 | WP_090165675.1 | -
Pyrroline-5-carboxylate reductase | 1-Pyrroline-5-carboxylate + 2 H+ + Nicotinamide adenine dinucleotide phosphate - reduced → Nicotinamide adenine dinucleotide phosphate + L-Proline | cytosol | 1.5.1.2 | WP_090165070.1 | -
Proline dehydrogenase | Flavin adenine dinucleotide oxidized + L-Proline → 1-Pyrroline-5-carboxylate + Flavin adenine dinucleotide reduced + H+ | cytosol | 1.5.99.8 | WP_090171072.1 | -
Ornithine transaminase | 2-Oxoglutarate + Ornithine → L-Glutamate + L-Glutamate 5-semialdehyde | cytosol | 2.6.1.13 | WP_090166068.1 or WP_090173539.1 | -
Carbamoyl-phosphate synthase (glutamine-hydrolysing) | 2 ATP + L-Glutamine + H2O + Bicarbonate → 2 ADP + Carbamoyl phosphate + L-Glutamate + 2 H+ + Phosphate | cytosol | 6.3.5.5 | WP_090164978.1 or WP_090166627.1 or (WP_090164978.1 and WP_090166627.1) | -
Succinate-semialdehyde dehydrogenase (NAD) | H2O + Nicotinamide adenine dinucleotide + Succinic semialdehyde → 2 H+ + Nicotinamide adenine dinucleotide - reduced + Succinate | cytosol | 1.2.1.24 | WP_090170930.1 | -
Succinate-semialdehyde dehydrogenase (NADP) | H2O + Nicotinamide adenine dinucleotide phosphate + Succinic semialdehyde → 2 H+ + Nicotinamide adenine dinucleotide phosphate - reduced + Succinate | cytosol | 1.2.1.79 | WP_090170930.1 | -

Genes: WP_090165023.1, WP_090168117.1, WP_090165265.1, WP_090173539.1, WP_090165297.1, WP_090171626.1, WP_090165433.1, WP_090165172.1, WP_090165414.1, WP_090165434.1, WP_090164978.1, WP_090166627.1, WP_090165675.1, WP_090171849.1, WP_090165263.1, WP_090166068.1, WP_090167875.1, WP_090171072.1, WP_090165070.1, WP_090170930.1